Translation factors in endosymbiont of unidentified scaly snail isolate Monju

Genome GCF_000801295.1 (Gammaproteobacteria); 11 of 21 orthologous groups present.

- TufA, Translation elongation factor EF-Tu, a GTPase (COG0050): EBS_RS00895 (WP_043106870.1, 396 aa)
- Pth, Peptidyl-tRNA hydrolase (COG0193; EC 3.1.1.29): EBS_RS00850 (WP_043106865.1, 194 aa)
- PrfA, Protein chain release factor RF1 (COG0216): EBS_RS00810 (WP_043106857.1, 360 aa)
- Efp, Translation elongation factor P (EF-P)/translation initiation factor 5A (eIF-5A) (COG0231): EBS_RS04535 (WP_043107568.1, 190 aa)
- Tsf, Translation elongation factor EF-Ts (COG0264): EBS_RS03730 (WP_043107399.1, 296 aa)
- InfC, Translation initiation factor IF-3 (COG0290): EBS_RS06770 (WP_043109387.1, 173 aa)
- InfA, Translation initiation factor IF-1 (COG0361): EBS_RS08080 (WP_043108165.1, 72 aa)
- FusA, Translation elongation factor EF-G, a GTPase (COG0480): EBS_RS00955 (WP_043106881.1, 698 aa), EBS_RS03480 (WP_043107342.1, 700 aa)
- InfB, Translation initiation factor IF-2, a GTPase (COG0532): EBS_RS07740 (WP_043108095.1, 854 aa)
- PrfB, Protein chain release factor PrfB (COG1186): EBS_RS07550 (WP_148307700.1, 367 aa), EBS_RS11030 (WP_043108716.1, 140 aa)
- PrfC, Peptide chain release factor RF-3 (COG4108): EBS_RS09410 (WP_043108426.1, 526 aa)
Not found in this genome: SUI1 (COG0023), SUI2 (COG1093), GCD2 (COG1184), eRF1 (COG1503), GCD7 (COG1601), TIF6 (COG1976), EFB1 (COG2092), SelB (COG3276), TEF1 (COG5256), GCD11 (COG5257)
